Pathway: Pantothenate and CoA biosynthesis - Staphylococcus arlettae
KEGG pathway sarl00770
Organism: Staphylococcus arlettae (Prokaryotes > Bacteria > Bacilli > Staphylococcus)
Derived from the reference map by orthology, which does not show that the pathway is active here.
Class: Metabolism > Metabolism of cofactors and vitamins

[Pantothenate biosynthesis, valine/L-aspartate => pantothenate (module M00119, complete in this genome)]
1) L-Valine <=> 3-Methyl-2-oxobutanoic acid. L-Valine + 2-Oxoglutarate <=> 3-Methyl-2-oxobutanoic acid + L-Glutamate (R01214, EC 2.6.1.42). Catalysed by branched-chain amino acid aminotransferase: SAP2_22080.
2) 3-Methyl-2-oxobutanoic acid => 2-Dehydropantoate. 5,10-Methylenetetrahydrofolate + 3-Methyl-2-oxobutanoic acid + H2O <=> Tetrahydrofolate + 2-Dehydropantoate (R01226, EC 2.1.2.11). Catalysed by 3-methyl-2-oxobutanoate hydroxymethyltransferase: panB (SAP2_03500).
3) 2-Dehydropantoate <=> (R)-Pantoate. (R)-Pantoate + NADP+ <=> 2-Dehydropantoate + NADPH + H+ (R02472, EC 1.1.1.169). Catalysed by 2-dehydropantoate 2-reductase: SAP2_01310, SAP2_03490, SAP2_03800.
4) New starting compound: L-Aspartate => beta-Alanine. L-Aspartate <=> beta-Alanine + CO2 (R00489, EC 4.1.1.11). Catalysed by aspartate 1-decarboxylase: panD (SAP2_03520).
5) (R)-Pantoate + beta-Alanine => Pantothenate. ATP + (R)-Pantoate + beta-Alanine <=> AMP + Diphosphate + Pantothenate (R02473, EC 6.3.2.1). Catalysed by pantoate--beta-alanine ligase: panC (SAP2_03510).

[Coenzyme A biosynthesis, pantothenate => CoA (module M00120, complete in this genome)]
1) Pantothenate => D-4'-Phosphopantothenate. ATP + Pantothenate <=> ADP + D-4'-Phosphopantothenate (R03018, EC 2.7.1.33). Catalysed by type I pantothenate kinase: coaA (SAP2_03260); type II pantothenate kinase: coaW (SAP2_08200).
2) D-4'-Phosphopantothenate => (R)-4'-Phosphopantothenoyl-L-cysteine. CTP + D-4'-Phosphopantothenate + L-Cysteine <=> CMP + Diphosphate + (R)-4'-Phosphopantothenoyl-L-cysteine (R04231, EC 6.3.2.5). Catalysed by phosphopantothenoylcysteine decarboxylase / phosphopantothenate---cysteine ligase: SAP2_16350.
3) (R)-4'-Phosphopantothenoyl-L-cysteine => Pantetheine 4'-phosphate. (R)-4'-Phosphopantothenoyl-L-cysteine <=> Pantetheine 4'-phosphate + CO2 (R03269, EC 4.1.1.36). Catalysed by phosphopantothenoylcysteine decarboxylase / phosphopantothenate---cysteine ligase: SAP2_16350.
4) Pantetheine 4'-phosphate <=> Dephospho-CoA. ATP + Pantetheine 4'-phosphate <=> Diphosphate + Dephospho-CoA (R03035, EC 2.7.7.3). Catalysed by pantetheine-phosphate adenylyltransferase: coaD (SAP2_16960).
5) Dephospho-CoA => CoA. ATP + Dephospho-CoA <=> ADP + CoA (R00130, EC 2.7.1.24). Catalysed by dephospho-CoA kinase: coaE (SAP2_11560).

[Further reactions]
3-Aminopropanal => beta-Alanine. 3-Aminopropanal + NAD+ + H2O <=> beta-Alanine + NADH + H+ (R00904, EC 1.2.1.3). Catalysed by aldehyde dehydrogenase (NAD+): SAP2_02920, SAP2_08280.
CoA + Apo-[acyl-carrier protein] => Acyl-carrier protein + Adenosine 3',5'-bisphosphate. CoA + Apo-[acyl-carrier protein] <=> Adenosine 3',5'-bisphosphate + Acyl-carrier protein (R01625, EC 2.7.8.7, 2.7.8.-). Catalysed by holo-[acyl-carrier protein] synthase: acpS (SAP2_08720); 4'-phosphopantetheinyl transferase: SAP2_24620.
Pyruvate => (S)-2-Acetolactate. (S)-2-Acetolactate + CO2 <=> 2 Pyruvate (R00226, EC 2.2.1.6). Catalysed by acetolactate synthase I/II/III large subunit: SAP2_01110, SAP2_08890; acetolactate synthase I/III small subunit: ilvH (SAP2_08880).
(S)-2-Acetolactate => (R)-2,3-Dihydroxy-3-methylbutanoate. (R)-2,3-Dihydroxy-3-methylbutanoate + NADP+ <=> (S)-2-Acetolactate + NADPH + H+ (R04439, EC 1.1.1.86). Catalysed by ketol-acid reductoisomerase: ilvC (SAP2_08870).
(R)-2,3-Dihydroxy-3-methylbutanoate => 3-Methyl-2-oxobutanoic acid. (R)-2,3-Dihydroxy-3-methylbutanoate <=> 3-Methyl-2-oxobutanoic acid + H2O (R04441, EC 4.2.1.9). Catalysed by dihydroxy-acid dehydratase: ilvD_1 (SAP2_02710), ilvD_2 (SAP2_08900).
Pantetheine => Pantetheine 4'-phosphate. ATP + Pantetheine <=> ADP + Pantetheine 4'-phosphate (R02971, EC 2.7.1.33). Catalysed by type I pantothenate kinase: coaA; type II pantothenate kinase: coaW.
N-((R)-Pantothenoyl)-L-cysteine => (R)-4'-Phosphopantothenoyl-L-cysteine. ATP + N-((R)-Pantothenoyl)-L-cysteine <=> ADP + (R)-4'-Phosphopantothenoyl-L-cysteine (R04391, EC 2.7.1.33). Catalysed by type I pantothenate kinase: coaA; type II pantothenate kinase: coaW.

[Modules complete in this genome]
Valine/isoleucine biosynthesis, pyruvate => valine / 2-oxobutanoate => isoleucine (M00019)
Pantothenate biosynthesis, valine/L-aspartate => pantothenate (M00119)
Coenzyme A biosynthesis, pantothenate => CoA (M00120)
